# Pantothenate and CoA Biosynthesis (SMP0352125, PW357917)

Organism: Tannerella forsythia
Category: Metabolite Pathway / Metabolic
Propagated by homology from SMP0000848

## Reactions among these elements
1. 4'-phosphopantetheine + Adenosine triphosphate + Hydrogen Ion => Pyrophosphate + Dephospho-CoA; catalysed by phosphopantetheine adenylyltransferase
2. Dephospho-CoA + Adenosine triphosphate => Hydrogen Ion + Adenosine diphosphate + Coenzyme A; catalysed by dephospho-CoA kinase
3. L-Aspartic acid + Hydrogen Ion => Carbon dioxide + β-alanine; catalysed by aspartate 1-decarboxylase
4. β-Alanine + Adenosine triphosphate + (R)-pantoate => Adenosine monophosphate + Pyrophosphate + Hydrogen Ion + Pantothenic acid; catalysed by pantothenate synthetase
5. Pantothenic acid + Adenosine triphosphate => Adenosine diphosphate + Hydrogen Ion + D-4'-Phosphopantothenate; catalysed by pantothenate kinase
6. β-Alanine + Adenosine triphosphate => Adenosine monophosphate + Pyrophosphate + Hydrogen Ion; catalysed by pantothenate synthetase
7. α-Ketoisovaleric acid + 5,10-Methylene-THF + Water => Tetrahydrofolic acid + 2-dehydropantoate; catalysed by 3-methyl-2-oxobutanoate hydroxymethyltransferase

## Compounds and other labels in the diagram
(R)-pantoate; 2'-(5-Triphosphoribosyl)-3'-dephospho-CoA; 2,3-Dihydroxyisovaleric acid; 2-dehydropantoate; 4'-phosphopantetheine; 4'-Phosphopantothenoylcysteine; 5,10-Methylene-THF; Adenine; Adenosine diphosphate; Adenosine monophosphate; Adenosine triphosphate; Aspartate; Carbon dioxide; Coenzyme A; Cytidine monophosphate; Cytidine triphosphate; D-4'-Phosphopantothenate; Dephospho-CoA; Hydrogen Ion; L-Aspartic acid; L-Cysteine; NADP; NADPH; Pantothenic acid; Pyrophosphate; Tetrahydrofolic acid; Water; α-Ketoisovaleric acid; β-Alanine

## Description
The CoA biosynthesis requires compounds from two other pathways: aspartate metabolism and valine biosynthesis. It requires a Beta-Alanine and R-pantoate. The compound (R)-pantoate is generated in two reactions, as shown by the interaction of alpha-ketoisovaleric acid, 5,10 methylene-THF and water through a 3-methyl-2-oxobutanoate hydroxymethyltransferase resulting in a tetrahydrofolic acid and a 2-dehydropantoate. 2-dehydropantoate interacts with hydrogen through a NADPH driven acetohydroxy acid isomeroreductase resulting in the release of NADP and R-pantoate. On the other hand L-aspartic acid interacts with a hydrogen ion and gets decarboxylated through an Aspartate 1- decarboxylase resulting in a carbon dioxide and a Beta-alanine. Beta-alanine and R-pantoate interact with an ATP driven pantothenate synthetase resulting in pyrophosphate, AMP, hydrogen ion and pantothenic acid. Pantothenic acid is phosphorylated through a ATP-driven pantothenate kinase resulting in a ADP, a hydrogen ion and D-4'-Phosphopantothenate. The latter interacts with a CTP and a L-cysteine resulting in a fused 4'phosphopantothenoylcysteine decarboxylase and phosphopantothenoylcysteine synthetase resulting in a hydrogen ion, a pyrophosphate, a CMP and 4-phosphopantothenoylcysteine. The latter compound interacts with a hydrogen ion through a fused 4'-phosphopantothenoylcysteine decarboxylase and phosphopantothenoylcysteine synthetase resulting in the release of carbon dioxide and 4-phosphopantetheine. 4-phosphopantetheine reacts with ATP, hydrogen ion and an phosphopantetheine adenylyltransferase resulting in a release of pyrophosphate, and dephospho-CoA. Dephospho-CoA reacts with an ATP driven dephospho-CoA kinase resulting in a ADP , a hydrogen ion and a Coenzyme A. Dephospho-CoA also reacts with 2-(5''-triphosphoribosyl)-3'-dephosphocoenzyme-A synthase (citG) to form both adenine and 2'-(5-Triphosphoribosyl)-3'-dephospho-CoA. In this pathway, all enzymes are essential for the cell growth. Biosynthetic pathway for producing CoA is same for most organisms (with exception of differences in the functionality of involved enzymes). In plants, every step is catalyzed by monofunctional enzymes instead of biofunctional enzymes.